EMBL GEMs Desulfotignum balticum DSM 7044: Membrane Lipid Metabolism
Organism: Desulfotignum balticum DSM 7044
49 reactions and 31 genes.
The model file names no subsystems; reactions are grouped by the subsystem or pathway that their identifiers have in BiGG, VMH, KEGG or MetaCyc, so a group may be only a fragment of its pathway.

1. Acyl-CoA dehydrogenase (butanoyl-CoA), EC 1.3.99.3
   Butanoyl-CoA + FAD <=> Crotonoyl-CoA + FADH2  (cytosol)
   Genes: WP_006966026.1 or WP_024333772.1 or WP_024333773.1 or WP_024333954.1 or WP_024334862.1 or WP_024335804.1 or WP_024336652.1

2. 3-hydroxyacyl-CoA dehydratase (3-hydroxybutanoyl-CoA), EC 4.2.1.55
   (S)-3-Hydroxybutanoyl-CoA <=> Crotonoyl-CoA + H2O  (cytosol)
   Genes: WP_006966627.1 or WP_024333543.1 or WP_024333758.1 or WP_024334128.1 or WP_024334902.1 or WP_024335795.1 or WP_024336673.1 or WP_024336678.1

3. Acyl-CoA dehydrogenase (hexanoyl-CoA), EC 1.3.99.3
   FAD + Hexanoyl-CoA (n-C6:0CoA) <=> FADH2 + Trans-Hex-2-enoyl-CoA  (cytosol)
   Genes: WP_006966026.1 or WP_024333772.1 or WP_024333773.1 or WP_024333954.1 or WP_024334862.1 or WP_024335804.1 or WP_024336652.1

4. 3-hydroxyacyl-CoA dehydratase (3-hydroxyhexanoyl-CoA), EC 4.2.1.74
   (S)-3-Hydroxyhexanoyl-CoA <=> H2O + Trans-Hex-2-enoyl-CoA  (cytosol)
   Genes: WP_006966627.1 or WP_024333543.1 or WP_024333758.1 or WP_024333933.1 or WP_024334128.1 or WP_024334902.1 or WP_024335795.1 or WP_024336673.1 or WP_024336678.1

5. Acyl-CoA dehydrogenase (octanoyl-CoA), EC 1.3.99.3
   FAD + Octanoyl-CoA (n-C8:0CoA) <=> FADH2 + Trans-Oct-2-enoyl-CoA  (cytosol)
   Genes: WP_024333772.1 or WP_024333773.1 or WP_024333954.1 or WP_024334862.1 or WP_024335804.1 or WP_024336652.1

6. 3-hydroxyacyl-CoA dehydratase (3-hydroxyoctanoyl-CoA), EC 4.2.1.74
   (S)-3-Hydroxyoctanoyl-CoA <=> H2O + Trans-Oct-2-enoyl-CoA  (cytosol)
   Genes: WP_006966627.1 or WP_024333543.1 or WP_024333758.1 or WP_024333933.1 or WP_024334128.1 or WP_024334902.1 or WP_024335795.1 or WP_024336673.1 or WP_024336678.1

7. Acyl-CoA dehydrogenase (dodecanoyl-CoA), EC 1.3.99.3
   Dodecanoyl-CoA (n-C12:0CoA) + FAD => Trans-Dodec-2-enoyl-CoA + FADH2  (cytosol)
   Genes: WP_024333772.1 or WP_024333773.1 or WP_024333954.1 or WP_024334862.1 or WP_024335804.1 or WP_024336652.1

8. 3-hydroxyacyl-CoA dehydratase (3-hydroxydodecanoyl-CoA), EC 4.2.1.74
   (S)-3-Hydroxydodecanoyl-CoA <=> Trans-Dodec-2-enoyl-CoA + H2O  (cytosol)
   Genes: WP_006966627.1 or WP_024333543.1 or WP_024333758.1 or WP_024334128.1 or WP_024334902.1 or WP_024335795.1 or WP_024336673.1 or WP_024336678.1

9. Acyl-CoA dehydrogenase (tetradecanoyl-CoA), EC 1.3.99.3
   FAD + Tetradecanoyl-CoA (n-C14:0CoA) <=> FADH2 + Trans-Tetradec-2-enoyl-CoA  (cytosol)
   Genes: WP_024333772.1 or WP_024333773.1 or WP_024333954.1 or WP_024334862.1 or WP_024335804.1 or WP_024336652.1

10. 3-cis-2-trans-enoyl-CoA isomerase, EC 5.3.3.8
   Tetradecenoyl-CoA (n-C14:1CoA) <=> Trans-Tetradec-2-enoyl-CoA  (cytosol)
   Genes: WP_006966627.1 or WP_024334128.1 or WP_024334902.1 or WP_024335795.1 or WP_024336673.1 or WP_024336678.1 or WP_084490039.1

11. 3-hydroxyacyl-CoA dehydratase (3-hydroxytetradecanoyl-CoA), EC 4.2.1.74
   (S)-3-Hydroxytetradecanoyl-CoA <=> H2O + Trans-Tetradec-2-enoyl-CoA  (cytosol)
   Genes: WP_006966627.1 or WP_024333543.1 or WP_024333758.1 or WP_024333933.1 or WP_024334128.1 or WP_024334902.1 or WP_024335795.1 or WP_024336673.1 or WP_024336678.1

12. Acyl-CoA dehydrogenase (octadecanoyl-CoA)
   FAD + Stearoyl-CoA (n-C18:0CoA) <=> FADH2 + Trans-Octadec-2-enoyl-CoA  (cytosol)
   Genes: WP_024333772.1 or WP_024333773.1 or WP_024333954.1 or WP_024334862.1 or WP_024335804.1 or WP_024336652.1

13. 3-cis-2-trans-enoyl-CoA isomerase, EC 5.3.3.8
   Octadecenoyl-CoA (n-C18:1CoA) <=> Trans-Octadec-2-enoyl-CoA  (cytosol)
   Genes: WP_006966627.1 or WP_024334128.1 or WP_024334902.1 or WP_024335795.1 or WP_024336673.1 or WP_024336678.1 or WP_084490039.1

14. 3-hydroxyacyl-CoA dehydratase (3-hydroxyoctadecanoyl-CoA), EC 4.2.1.134
   (S)-3-Hydroxyoctadecanoyl-CoA <=> H2O + Trans-Octadec-2-enoyl-CoA  (cytosol)
   Genes: WP_006966627.1 or WP_024333543.1 or WP_024334128.1 or WP_024334902.1 or WP_024335795.1 or WP_024336673.1 or WP_024336678.1

15. 3-cis-2-trans-enoyl-CoA isomerase, EC 5.3.3.8
   Hexadecenoyl-CoA (n-C16:1CoA) <=> Trans-Hexadec-2-enoyl-CoA  (cytosol)
   Genes: WP_006966627.1 or WP_024334128.1 or WP_024334902.1 or WP_024335795.1 or WP_024336673.1 or WP_024336678.1 or WP_084490039.1

16. Acyl-CoA dehydrogenase (hexadecanoyl-CoA), EC 1.3.99.3
   FAD + Palmitoyl-CoA (n-C16:0CoA) <=> FADH2 + Trans-Hexadec-2-enoyl-CoA  (cytosol)
   Genes: WP_024333772.1 or WP_024333773.1 or WP_024333954.1 or WP_024334862.1 or WP_024335804.1 or WP_024336652.1

17. 3-hydroxyacyl-CoA dehydratase (3-hydroxyhexadecanoyl-CoA), EC 4.2.1.74
   (S)-3-Hydroxyhexadecanoyl-CoA <=> H2O + Trans-Hexadec-2-enoyl-CoA  (cytosol)
   Genes: WP_006966627.1 or WP_024333543.1 or WP_024333758.1 or WP_024333933.1 or WP_024334128.1 or WP_024334902.1 or WP_024335795.1 or WP_024336673.1 or WP_024336678.1

18. Acetyl-CoA C-acetyltransferase, EC 2.3.1.9
   2 Acetyl-CoA <=> Acetoacetyl-CoA + CoA  (cytosol)
   Genes: WP_006966046.1 or WP_024333015.1 or WP_024333694.1 or WP_024333774.1 or WP_024333949.1 or WP_024336397.1 or WP_024336798.1

19. 3-hydroxyacyl-CoA dehydrogenase (acetoacetyl-CoA), EC 1.1.1.35
   Acetoacetyl-CoA + H+ + NADH <=> (S)-3-Hydroxybutanoyl-CoA + NAD+  (cytosol)
   Genes: WP_006966045.1 or WP_024333543.1

20. 3-hydroxyacyl-CoA dehydrogenase (acetoacetyl-CoA), EC 1.1.1.35
   (S)-3-Hydroxybutanoyl-CoA + NAD+ => Acetoacetyl-CoA + H+ + NADH  (cytosol)
   Genes: WP_024333543.1 or WP_084490039.1

21. Acetyl-CoA C-acyltransferase (butanoyl-CoA) (r), EC 2.3.1.9
   Acetyl-CoA + Butanoyl-CoA <=> 3-Oxohexanoyl-CoA + CoA  (cytosol)
   Genes: WP_024333694.1 or WP_024336397.1

22. 3-hydroxyacyl-CoA dehydrogenase (3-oxohexanoyl-CoA), EC 1.1.1.35
   3-Oxohexanoyl-CoA + H+ + NADH <=> (S)-3-Hydroxyhexanoyl-CoA + NAD+  (cytosol)
   Genes: WP_006966045.1 or WP_024333543.1 or WP_024336396.1

23. 3-hydroxyacyl-CoA dehydrogenase (3-oxohexanoyl-CoA), EC 1.1.1.35
   (S)-3-Hydroxyhexanoyl-CoA + NAD+ => 3-Oxohexanoyl-CoA + H+ + NADH  (cytosol)
   Genes: WP_024333543.1 or WP_084490039.1

24. Acetyl-CoA C-acyltransferase (hexanoyl-CoA) (r), EC 2.3.1.9
   Acetyl-CoA + Hexanoyl-CoA (n-C6:0CoA) <=> 3-Oxooctanoyl-CoA + CoA  (cytosol)
   Genes: WP_024333694.1 or WP_024336397.1

25. 3-hydroxyacyl-CoA dehydrogenase (3-oxooctanoyl-CoA), EC 1.1.1.35
   3-Oxooctanoyl-CoA + H+ + NADH <=> (S)-3-Hydroxyoctanoyl-CoA + NAD+  (cytosol)
   Genes: WP_006966045.1 or WP_024333543.1 or WP_024336396.1

26. 3-hydroxyacyl-CoA dehydrogenase (3-oxooctanoyl-CoA), EC 1.1.1.35
   (S)-3-Hydroxyoctanoyl-CoA + NAD+ => 3-Oxooctanoyl-CoA + H+ + NADH  (cytosol)
   Genes: WP_024333543.1 or WP_084490039.1

27. Acetyl-CoA C-acyltransferase (octanoyl-CoA) (r), EC 2.3.1.9
   Acetyl-CoA + Octanoyl-CoA (n-C8:0CoA) <=> 3-Oxodecanoyl-CoA + CoA  (cytosol)
   Genes: WP_024333694.1 or WP_024336397.1

28. 3-hydroxyacyl-CoA dehydrogenase (3-oxodecanoyl-CoA), EC 1.1.1.35
   3-Oxodecanoyl-CoA + H+ + NADH <=> (S)-3-Hydroxydecanoyl-CoA + NAD+  (cytosol)
   Genes: WP_006966045.1 or WP_024333543.1 or WP_024336396.1

29. 3-hydroxyacyl-CoA dehydratase (3-hydroxydecanoyl-CoA), EC 4.2.1.74
   (S)-3-Hydroxydecanoyl-CoA <=> Trans-Dec-2-enoyl-CoA + H2O  (cytosol)
   Genes: WP_006966627.1 or WP_024333543.1 or WP_024333758.1 or WP_024333933.1 or WP_024334128.1 or WP_024334902.1 or WP_024335795.1 or WP_024336673.1 or WP_024336678.1

30. Acyl-CoA dehydrogenase (decanoyl-CoA), EC 1.3.99.3
   Decanoyl-CoA (n-C10:0CoA) + FAD <=> Trans-Dec-2-enoyl-CoA + FADH2  (cytosol)
   Genes: WP_024333772.1 or WP_024333773.1 or WP_024333954.1 or WP_024334862.1 or WP_024335804.1 or WP_024336652.1

31. 3-hydroxyacyl-CoA dehydrogenase (3-oxodecanoyl-CoA), EC 1.1.1.35
   (S)-3-Hydroxydecanoyl-CoA + NAD+ => 3-Oxodecanoyl-CoA + H+ + NADH  (cytosol)
   Genes: WP_024333543.1 or WP_084490039.1

32. Acetyl-CoA C-acyltransferase (decanoyl-CoA) (r), EC 2.3.1.9
   3-Oxododecanoyl-CoA + CoA => Acetyl-CoA + Decanoyl-CoA (n-C10:0CoA)  (cytosol)
   Genes: WP_024333694.1 or WP_024336397.1

33. Acetyl-CoA C-acyltransferase (dodecanoyl-CoA) (r), EC 2.3.1.9
   Acetyl-CoA + Dodecanoyl-CoA (n-C12:0CoA) <=> 3-Oxotetradecanoyl-CoA + CoA  (cytosol)
   Genes: WP_024333694.1 or WP_024336397.1

34. 3-hydroxyacyl-CoA dehydrogenase (3-oxotetradecanoyl-CoA), EC 1.1.1.35
   3-Oxotetradecanoyl-CoA + H+ + NADH <=> (S)-3-Hydroxytetradecanoyl-CoA + NAD+  (cytosol)
   Genes: WP_006966045.1 or WP_024333543.1 or WP_024336396.1

35. 3-hydroxyacyl-CoA dehydrogenase (3-oxotetradecanoyl-CoA), EC 1.1.1.35
   (S)-3-Hydroxytetradecanoyl-CoA + NAD+ => 3-Oxotetradecanoyl-CoA + H+ + NADH  (cytosol)
   Genes: WP_024333543.1 or WP_084490039.1

36. Acetyl-CoA C-acyltransferase (tetradecanoyl-CoA) (r), EC 2.3.1.9
   Acetyl-CoA + Tetradecanoyl-CoA (n-C14:0CoA) <=> 3-Oxohexadecanoyl-CoA + CoA  (cytosol)
   Genes: WP_024333694.1 or WP_024336397.1

37. 3-hydroxyacyl-CoA dehydrogenase (3-oxohexadecanoyl-CoA), EC 1.1.1.35
   3-Oxohexadecanoyl-CoA + H+ + NADH <=> (S)-3-Hydroxyhexadecanoyl-CoA + NAD+  (cytosol)
   Genes: WP_006966045.1 or WP_024333543.1 or WP_024336396.1

38. 3-hydroxyacyl-CoA dehydrogenase (3-oxohexadecanoyl-CoA), EC 1.1.1.35
   (S)-3-Hydroxyhexadecanoyl-CoA + NAD+ => 3-Oxohexadecanoyl-CoA + H+ + NADH  (cytosol)
   Genes: WP_024333543.1 or WP_084490039.1

39. Acetyl-CoA acyltransferase (hexadecanoyl-CoA), (r)
   3-Oxooctadecanoyl-CoA + CoA <=> Acetyl-CoA + Palmitoyl-CoA (n-C16:0CoA)  (cytosol)
   Genes: WP_024333694.1

40. Acetyl-CoA carboxylase, EC 6.4.1.2
   Acetyl-CoA + ATP + Bicarbonate => ADP + H+ + Malonyl-CoA + Phosphate  (cytosol)
   Genes: WP_006966625.1 and WP_024333806.1

41. Malonyl-CoA-ACP transacylase, EC 2.3.1.86
   Acyl carrier protein + Malonyl-CoA <=> CoA + Malonyl-[acyl-carrier protein]  (cytosol)

42. Beta-ketoacyl-ACP synthase, EC 2.3.1.86
   Acetyl-ACP + H+ + Malonyl-[acyl-carrier protein] => Acyl carrier protein + Acetoacetyl-ACP + CO2  (cytosol)
   Genes: WP_024334569.1 or WP_024336561.1

43. Acetyl-CoA ACP transacylase, EC 2.3.1.86
   Acyl carrier protein + Acetyl-CoA <=> Acetyl-ACP + CoA  (cytosol)
   Genes: WP_024334569.1 or WP_024336561.1 or (WP_006967155.1 and WP_024334569.1)

44. Beta-ketoacyl-ACP synthase (2), EC 2.3.1.180
   Acetyl-CoA + H+ + Malonyl-[acyl-carrier protein] => Acetoacetyl-ACP + CO2 + CoA  (cytosol)
   Genes: WP_024334569.1 or WP_024336561.1

45. Malonyl-ACP decarboxylase, EC 4.1.1.87
   H+ + Malonyl-[acyl-carrier protein] => Acetyl-ACP + CO2  (cytosol)
   Genes: WP_024334569.1 or WP_024336561.1

46. 3-hydroxyacyl-CoA dehydrogenase (3-oxododecanoyl-CoA), EC 1.1.1.35
   3-Oxododecanoyl-CoA + H+ + NADH <=> (S)-3-Hydroxydodecanoyl-CoA + NAD+  (cytosol)
   Genes: WP_006966045.1 or WP_024333543.1 or WP_024336396.1

47. 3-hydroxyacyl-CoA dehydrogenase (3-oxododecanoyl-CoA), EC 1.1.1.35
   (S)-3-Hydroxydodecanoyl-CoA + NAD+ => 3-Oxododecanoyl-CoA + H+ + NADH  (cytosol)
   Genes: WP_024333543.1 or WP_084490039.1

48. 3-hydroxyacyl-CoA dehydrogenase (3-oxooctadecanoyl-CoA), peroxisomal, EC 1.1.1.35
   3-Oxooctadecanoyl-CoA + H+ + NADH <=> (S)-3-Hydroxyoctadecanoyl-CoA + NAD+  (cytosol)
   Genes: WP_006966045.1 or WP_024333543.1

49. 3-hydroxyacyl-CoA dehydrogenase (3-oxooctadecanoyl-CoA), EC 1.1.1.35
   (S)-3-Hydroxyoctadecanoyl-CoA + NAD+ => 3-Oxooctadecanoyl-CoA + H+ + NADH  (cytosol)
   Genes: WP_024333543.1 or WP_084490039.1